Organism: Cenchrus purpureus
Source: MapMan bin assignment (PLAZA 5.0)

Catalytic component NAA10 (3):
GWHGAORA021155, GWHGAORA021191, GWHGAORA063306

Auxiliary component NAA15 (2):
GWHGAORA032417, GWHGAORA043954

MapMan bin: Protein modification > acetylation > NatA N-terminal acetylase complex
Identifier: 18.2.1
Parent bin: Protein modification > acetylation
Child terms with annotated genes: Protein modification > acetylation > NatA N-terminal acetylase complex > catalytic component NAA10 (3); Protein modification > acetylation > NatA N-terminal acetylase complex > auxiliary component NAA15 (2)
